EMBL GEMs Caloramator australicus RC3: Inorganic Ion Transport and Metabolism
Organism: Caloramator australicus RC3
22 reactions and 11 genes.
The model file names no subsystems; reactions are grouped by the subsystem or pathway that their identifiers have in BiGG, VMH, KEGG or MetaCyc, so a group may be only a fragment of its pathway.

1. Calcium (Ca+2) transport out via proton antiport (periplasm) (CA2t3pp)
   Calcium [cytosol] + H+ [periplasm] → H+ [cytosol] + Calcium [periplasm]
   Genes: WP_083852793.1

2. Chloride transport out via proton antiport (2:1) (periplasm) (CLt3_2pp)
   H+ [cytosol] + 2 Chloride [periplasm] → 2 Chloride [cytosol] + H+ [periplasm]

3. Copper transport in via permease (no H+) (CU2tpp)
   Cu2+ [periplasm] → Cu2+ [cytosol]
   Genes: WP_008907725.1 or WP_040306476.1

4. Magnesium (Mg+2) ABC transporter (ubtake, periplasm) (MG2uabcpp), EC 3.6.3.2
   ATP [cytosol] + H2O [cytosol] + Magnesium [periplasm] → ADP [cytosol] + H+ [cytosol] + Magnesium [cytosol] + Phosphate [cytosol]
   Genes: WP_008907621.1 or WP_008909267.1 or WP_008909653.1

5. Molybdate transport via ABC system (periplasm) (MOBDabcpp), EC 3.6.3.29
   ATP [cytosol] + H2O [cytosol] + Molybdate [periplasm] → ADP [cytosol] + H+ [cytosol] + Molybdate [cytosol] + Phosphate [cytosol]

6. Nitrious oxide transport (diffusion) (N2Otpp)
   Nitrous oxide [periplasm] ⇌ Nitrous oxide [cytosol]
   Genes: none (spontaneous)

7. Ammonia reversible transport (periplasm) (NH4tpp)
   Ammonium [periplasm] ⇌ Ammonium [cytosol]
   Genes: none (spontaneous)

8. Sulfate transport via ABC system (periplasm) (SULabcpp), EC 3.6.3.25
   ATP [cytosol] + H2O [cytosol] + Sulfate [periplasm] → ADP [cytosol] + H+ [cytosol] + Phosphate [cytosol] + Sulfate [cytosol]

9. Thiosulfate transport via ABC system (periplasm) (TSULabcpp), EC 3.6.3.25
   ATP [cytosol] + H2O [cytosol] + Thiosulfate [periplasm] → ADP [cytosol] + H+ [cytosol] + Phosphate [cytosol] + Thiosulfate [cytosol]

10. Cadmium (Cd+2) transport out via proton antiport (periplasm) (CD2t3pp)
   Cadmium [cytosol] + H+ [periplasm] → H+ [cytosol] + Cadmium [periplasm]
   Genes: WP_008908938.1

11. Cadmium (+2) transport in via permease (no H+) (CD2tpp)
   Cadmium [periplasm] → Cadmium [cytosol]
   Genes: WP_008907725.1 or WP_040306476.1

12. Cobalt (Co+2) transport out via proton antiport (periplasm) (COBALT2t3pp)
   Co2+ [cytosol] + H+ [periplasm] → H+ [cytosol] + Co2+ [periplasm]
   Genes: WP_008908938.1

13. Cobalt transport in via permease (no H+) (COBALT2tpp)
   Co2+ [periplasm] → Co2+ [cytosol]
   Genes: WP_008907725.1 or WP_040306476.1

14. Iron (II) transport via ABC system (periplasm) (FE2abcpp)
   ATP [cytosol] + H2O [cytosol] + Fe2+ [periplasm] → ADP [cytosol] + Fe2+ [cytosol] + H+ [cytosol] + Phosphate [cytosol]
   Genes: WP_008908690.1

15. Iron (Fe+2) transport out via proton antiport (periplasm) (FE2t3pp)
   Fe2+ [cytosol] + H+ [periplasm] → H+ [cytosol] + Fe2+ [periplasm]
   Genes: WP_008908938.1

16. Iron (+2) transport in via permease (no H+) (FE2tpp)
   Fe2+ [periplasm] → Fe2+ [cytosol]
   Genes: WP_008907725.1 or WP_040306476.1

17. Manganese (Mn+2) transport out via proton antiport (periplasm) (MN2t3pp)
   Mn2+ [cytosol] + H+ [periplasm] → H+ [cytosol] + Mn2+ [periplasm]
   Genes: WP_008908938.1

18. Manganese transport in via permease (no H+) (MN2tpp)
   Mn2+ [periplasm] → Mn2+ [cytosol]
   Genes: WP_008907725.1 or WP_040306476.1

19. Nickle (Ni+2) transport out via proton antiport (periplasm) (NI2t3pp)
   Nickel [cytosol] + H+ [periplasm] → H+ [cytosol] + Nickel [periplasm]
   Genes: WP_008908938.1

20. Nickel transport via ABC system (uptake, periplasm) (NI2uabcpp), EC 3.6.3.24
   ATP [cytosol] + H2O [cytosol] + Nickel [periplasm] → ADP [cytosol] + H+ [cytosol] + Nickel [cytosol] + Phosphate [cytosol]
   Genes: WP_008908868.1 and WP_008908869.1 and WP_008908870.1

21. Zinc (Zn+2) transport out via proton antiport (periplasm) (ZN2t3pp)
   Zinc [cytosol] + H+ [periplasm] → H+ [cytosol] + Zinc [periplasm]
   Genes: WP_008908938.1

22. Zinc transport in via permease (no H+) (ZN2tpp)
   Zinc [periplasm] → Zinc [cytosol]
   Genes: WP_008907725.1 or WP_040306476.1

Genes: WP_083852793.1, WP_008908938.1, WP_008907725.1, WP_040306476.1, WP_008908690.1, WP_008907621.1, WP_008909267.1, WP_008909653.1, WP_008908868.1, WP_008908869.1, WP_008908870.1